Trehalose biosynthesis in Dokdonella koreensis DS-123

Class: Glycan biosynthesis. Proteins placed by automatic annotation (unreviewed entries).

Member: trehalose-phosphatase (EC 3.1.3.12). Genes: I596_2959 (A0A167H511)
  alpha,alpha-trehalose 6-phosphate + H2O = alpha,alpha-trehalose + phosphate [RHEA:23420]
